A KEGG organism pathway
Organism: Halyomorpha halys (brown marmorated stink bug) (Eukaryotes > Animals > Insects > other Insecta)
Projected from a reference pathway through KEGG orthologs, so not all of it need apply to this organism.

## Genes
  eIF2alpha (106681723): eukaryotic translation initiation factor 2 subunit 1 [K03237]
  eIF2beta (106680179): translation initiation factor 2 subunit 2 [K03238]
  eIF2Balpha (106684332): translation initiation factor eIF-2B subunit alpha [K03239]
  eIF2Bepsilon (106683519): translation initiation factor eIF-2B subunit epsilon [K03240]
  eIF2Bgamma (106684824): translation initiation factor eIF-2B subunit gamma [K03241]
  106689006: translation initiation factor 2 subunit 3 [K03242]
  eIF2Bdelta (106686993): translation initiation factor eIF-2B subunit delta [K03680]
  eIF2Bbeta (106678484): translation initiation factor eIF-2B subunit beta [K03754]
  Hsc70-5 (106683044): heat shock 70 kDa protein cognate 5 [K04043]
  106677100: 60 kDa heat shock protein, mitochondrial [K04077; EC 5.6.1.7]
  106678009: heat shock protein 60A isoform X1 [K04077; EC 5.6.1.7]
  Hsp60A (106678792): heat shock protein 60A [K04077; EC 5.6.1.7]
  106686238: heat shock protein 60A isoform X1 [K04077; EC 5.6.1.7]
  106685417: heat shock protein 83 [K04079]
  106686267: heat shock protein 83 [K04079]
  crc (106679557): cyclic AMP-dependent transcription factor ATF-4 [K04374]
  106683549: uncharacterized protein [K06269; EC 3.1.3.16]
  106678881: serine/threonine-protein kinase mTOR isoform X1 [K07203; EC 2.7.11.1]
  raptor (106680843): regulatory-associated protein of mTOR isoform X1 [K07204]
  Lst8 (106682702): target of rapamycin complex subunit lst8 [K08266]
  Atg8a (106692489): gamma-aminobutyric acid receptor-associated protein [K08341]
  106685637: ATP-dependent Lon protease [K08675; EC 3.4.21.53]
  Hsc70-3 (106684057): endoplasmic reticulum chaperone BiP [K09490; EC 5.6.1.10]
  KEH06_t03 (64988470): tRNA Met [K14230]
  106688628: eukaryotic translation initiation factor 2-alpha kinase 1 [K16194; EC 2.7.11.1]
  106683408: eIF-2-alpha kinase GCN2 [K16196; EC 2.7.11.1]
  Tti1 (106681294): TELO2-interacting protein 1 homolog [K20403]

This pathway is Integrated stress response (ISR) signaling pathway - Halyomorpha halys (brown marmorated stink bug).
KEGG pathway hhal04156
Class: Cellular Processes > Cell growth and death
